KBase model GCF_000941075.1: Amino sugar and nucleotide sugar metabolism
Organism: Mesomycoplasma dispar
9 reactions and 5 genes.
The model file names no subsystems; reactions are grouped by the subsystem or pathway that their identifiers have in BiGG, VMH, KEGG or MetaCyc, so a group may be only a fragment of its pathway.

1. N-Acetylneuraminate pyruvate-lyase (N-acetyl-D-mannosamine-forming), EC 2.7.1.59, 4.1.3.3, 4.2.1.66
   Neu5Ac <=> Pyruvate + N-Acetyl-D-mannosamine  (cytosol)
   Genes: MDIS_RS01415

2. ATP:N-acyl-D-mannosamine 6-phosphotransferase, EC 2.7.1.60
   ATP + N-Acetyl-D-mannosamine <=> ADP + H+ + N-Acetylmannosamine 6-phosphate  (cytosol)
   Genes: MDIS_RS01420

3. N-Acetyl-D-glucosamine 6-phosphate 2-epimerase, EC 5.1.3.9
   N-Acetyl-D-glucosamine 6-phosphate <=> N-Acetylmannosamine 6-phosphate  (cytosol)
   Genes: MDIS_RS01405

4. UDP-N-acetyl-D-glucosamine 2-epimerase, EC 3.2.1.183, 5.1.3.14
   UDP + N-Acetyl-D-mannosamine => H2O + UDP-N-acetylglucosamine  (cytosol)

5. Phosphoenolpyruvate:UDP-N-acetyl-D-glucosamine 1-carboxyvinyl-transferase, EC 2.5.1.7
   UDP-N-acetylglucosamine + Phosphoenolpyruvate => Phosphate + UDP-N-acetylglucosamine enolpyruvate  (cytosol)

6. UDP-N-acetylmuramate:NADP+ oxidoreductase, EC 1.1.1.158, 1.3.1.98
   NADPH + H+ + UDP-N-acetylglucosamine enolpyruvate => NADP + UDP-MurNAc  (cytosol)

7. N-Acetyl-D-glucosamine-6-phosphate amidohydrolase, EC 3.5.1.25
   H2O + N-Acetyl-D-glucosamine 6-phosphate <=> Acetate + D-Glucosamine phosphate  (cytosol)
   Genes: MDIS_RS02895

8. D-glucosamine-6-phosphate aminohydrolase (ketol isomerizing), EC 3.5.99.6
   H2O + D-Glucosamine phosphate <=> NH3 + D-fructose-6-phosphate  (cytosol)
   Genes: MDIS_RS02855

9. ATP:N-acetyl-D-glucosamine 6-phosphotransferase, EC 2.7.1.59
   ADP + H+ + N-Acetyl-D-glucosamine 6-phosphate => ATP + N-Acetyl-D-glucosamine  (cytosol)